# Terpenoid backbone biosynthesis - Fructobacillus americanaquae
KEGG pathway fru00900
Organism: Fructobacillus americanaquae (Prokaryotes > Bacteria > Bacilli > Fructobacillus)
Genes are placed on KEGG's reference pathway by orthology. The organism may not use every step.
Class: Metabolism > Metabolism of terpenoids and polyketides

## C10-C20 isoprenoid biosynthesis, bacteria (module M00364, complete in this genome)
(1) Dimethylallyl diphosphate + Isopentenyl diphosphate => Geranyl diphosphate. Dimethylallyl diphosphate + Isopentenyl diphosphate <=> Diphosphate + Geranyl diphosphate (R01658, EC 2.5.1.1). Catalysed by geranylgeranyl diphosphate synthase, type II: M3M36_06025.
(2) Geranyl diphosphate + Isopentenyl diphosphate => trans,trans-Farnesyl diphosphate. Geranyl diphosphate + Isopentenyl diphosphate <=> Diphosphate + trans,trans-Farnesyl diphosphate (R02003, EC 2.5.1.10). Catalysed by geranylgeranyl diphosphate synthase, type II: M3M36_06025.
(3) trans,trans-Farnesyl diphosphate + Isopentenyl diphosphate => Geranylgeranyl diphosphate. trans,trans-Farnesyl diphosphate + Isopentenyl diphosphate <=> Diphosphate + Geranylgeranyl diphosphate (R02061, EC 2.5.1.29). Catalysed by geranylgeranyl diphosphate synthase, type II: M3M36_06025.

## C5 isoprenoid biosynthesis, mevalonate pathway (module M00095, partly present)
(1) Acetyl-CoA <=> Acetoacetyl-CoA. Reaction R00238. No gene is listed for this step.
(2) Acetoacetyl-CoA + Acetyl-CoA => (S)-3-Hydroxy-3-methylglutaryl-CoA. (S)-3-Hydroxy-3-methylglutaryl-CoA + CoA <=> Acetyl-CoA + H2O + Acetoacetyl-CoA (R01978, EC 2.3.3.10). Catalysed by hydroxymethylglutaryl-CoA synthase: M3M36_00300.
(3) (S)-3-Hydroxy-3-methylglutaryl-CoA => (R)-Mevalonate. Reaction R02082. No gene is listed for this step.
(4) (R)-Mevalonate => (R)-5-Phosphomevalonate. ATP + (R)-Mevalonate <=> ADP + (R)-5-Phosphomevalonate (R02245, EC 2.7.1.36). Catalysed by mevalonate kinase: mvk (M3M36_01435).
(5) (R)-5-Phosphomevalonate => (R)-5-Diphosphomevalonate. ATP + (R)-5-Phosphomevalonate <=> ADP + (R)-5-Diphosphomevalonate (R03245, EC 2.7.4.2). Catalysed by phosphomevalonate kinase: M3M36_01445.
(6) (R)-5-Diphosphomevalonate => Isopentenyl diphosphate. ATP + (R)-5-Diphosphomevalonate <=> ADP + Orthophosphate + Isopentenyl diphosphate + CO2 (R01121, EC 4.1.1.33). Catalysed by diphosphomevalonate decarboxylase: mvaD (M3M36_01440).
(7) Isopentenyl diphosphate <=> Dimethylallyl diphosphate (R01123, EC 5.3.3.2). Catalysed by isopentenyl-diphosphate Delta-isomerase: fni (M3M36_01450).

## Further reactions
(S)-3-Hydroxy-3-methylglutaryl-CoA <=> (R)-Mevalonate. (R)-Mevalonate + CoA + 2 NAD+ <=> (S)-3-Hydroxy-3-methylglutaryl-CoA + 2 NADH + 2 H+ (R02081, EC 1.1.1.88). Catalysed by hydroxymethylglutaryl-CoA reductase: M3M36_04510.
trans,trans-Farnesyl diphosphate => di-trans,poly-cis-Undecaprenyl diphosphate. trans,trans-Farnesyl diphosphate + 8 Isopentenyl diphosphate <=> di-trans,poly-cis-Undecaprenyl diphosphate + 8 Diphosphate (R06447, EC 2.5.1.31). Catalysed by undecaprenyl diphosphate synthase: M3M36_06545.

## Modules complete in this genome
C10-C20 isoprenoid biosynthesis, bacteria (M00364)
